vitamin E biosynthesis (tocopherols)

Organism: Zea mays NC350
Source: MaizeGDB_E2P2_NC350 E2P2 pathway table (computationally predicted pathway/genome database)

Identifier: PWY-1422
Synonyms: tocopherol biosynthesis
Pathway class: Vitamin Biosynthesis; Quinol and Quinone Biosynthesis
Evidence in the reference record: computational

Summary (from the reference record of this pathway):
Vitamin E refers to a collection of tocopherols including alpha-, beta-, gamma-, and delta-tocopherols which differ only in the number and position of methyl groups on the chromanol ring. Tocopherols are essential dietary components for humans and animals and act primarily as antioxidants. As for plants, they are proposed to be involved in the protection of chloroplast lipids and chlorophylls against oxidative damages. Alpha-tocopherol has been shown with the highest vitamin E activity. Tocopherols are synthesized only by photosynthetic organisms. Genes of all the pathway enzymes have been cloned from Arabidopsis.

Steps:
1. 3-(4-hydroxyphenyl)pyruvate + dioxygen => CO2 + homogentisate (EC 1.13.11.27; 4-HYDROXYPHENYLPYRUVATE-DIOXYGENASE-RXN)
   enzyme: 4-hydroxyphenylpyruvate dioxygenase, encoded by Zm00036ab238720, Zm00036ab314440
2. H+ + homogentisate + phytyl diphosphate => 2-methyl-6-phytyl-1,4-benzoquinol + CO2 + diphosphate (EC 2.5.1.115; RXN-2541)
   enzyme: homogentisate phytyltransferase, encoded by Zm00036ab111020, Zm00036ab399870
3. S-adenosyl-L-methionine + 2-methyl-6-phytyl-1,4-benzoquinol => H+ + 2,3-dimethyl-6-phytyl-1,4-benzoquinol + S-adenosyl-L-homocysteine (EC 2.1.1.295; RXN-2542)
   enzyme: 2-methyl-6-phytyl-1,4-hydroquinone methyltransferase, encoded by Zm00036ab032650
4. 2,3-dimethyl-6-phytyl-1,4-benzoquinol => γ-tocopherol (EC 5.5.1.24; RXN-2543)
   enzyme: tocopherol cyclase, encoded by Zm00036ab243100
5. S-adenosyl-L-methionine + γ-tocopherol => H+ + S-adenosyl-L-homocysteine + α-tocopherol (EC 2.1.1.95; TOCOPHEROL-O-METHYLTRANSFERASE-RXN)
   enzyme: tocopherol C-methyltransferase, encoded by Zm00036ab142800, Zm00036ab257820, Zm00036ab402720
6. 2-methyl-6-phytyl-1,4-benzoquinol => δ-tocopherol (EC 5.5.1.24; RXN-2561)
   no enzyme is linked to this step in the database
   follows step 2
7. S-adenosyl-L-methionine + δ-tocopherol => H+ + β-tocopherol + S-adenosyl-L-homocysteine (EC 2.1.1.95; RXN-2562)
   no enzyme is linked to this step in the database

Genes (9): Zm00036ab238720, Zm00036ab314440, Zm00036ab111020, Zm00036ab399870, Zm00036ab032650, Zm00036ab243100, Zm00036ab142800, Zm00036ab257820, Zm00036ab402720
